Gluconeogenesis in Nitrosomonas cryotolerans ATCC 49181

Class: Carbohydrate biosynthesis. Proteins placed by automatic annotation (unreviewed entries).

Member: pyruvate, water dikinase (EC 2.7.9.2). Genes: SAMN02743940_2318 (A0A1N6J593)
  pyruvate + ATP + H2O = phosphoenolpyruvate + AMP + phosphate + 2 H(+) [RHEA:11364]
Member: glucose-6-phosphate isomerase (EC 5.3.1.9). Genes: pgi (SAMN02743940_0097, A0A1N6F5A4)
  alpha-D-glucose 6-phosphate = beta-D-fructose 6-phosphate [RHEA:11816]
Member: triose-phosphate isomerase (EC 5.3.1.1). Genes: tpiA (SAMN02743940_0693, A0A1N6GGF4)
  D-glyceraldehyde 3-phosphate = dihydroxyacetone phosphate [RHEA:18585]
